Pentose phosphate pathway in Trametes coccinea BRFM310

Class: Carbohydrate degradation. Proteins placed by automatic annotation (unreviewed entries).

Sub-pathway: D-ribose 5-phosphate from D-ribulose 5-phosphate (non-oxidative stage)
Step 1 of 1: ribose-5-phosphate isomerase (EC 5.3.1.6). Genes: PYCCODRAFT_1438861 (A0A1Y2ICL7)
  aldehydo-D-ribose 5-phosphate = D-ribulose 5-phosphate [RHEA:14657]

Sub-pathway: D-glyceraldehyde 3-phosphate and beta-D-fructose 6-phosphate from D-ribose 5-phosphate and D-xylulose 5-phosphate (non-oxidative stage)
Step 2 of 3: transaldolase (EC 2.2.1.2). Genes: PYCCODRAFT_1402193 (A0A1Y2J3S6)
  D-sedoheptulose 7-phosphate + D-glyceraldehyde 3-phosphate = D-erythrose 4-phosphate + beta-D-fructose 6-phosphate [RHEA:17053]

Sub-pathway: D-ribulose 5-phosphate from D-glucose 6-phosphate (oxidative stage)
Step 1 of 3: glucose-6-phosphate dehydrogenase (NADP(+)) (EC 1.1.1.49); glucose-6-phosphate dehydrogenase [NAD(P)(+)] (EC 1.1.1.363). Genes: PYCCODRAFT_1408005 (A0A1Y2IT17)
  D-glucose 6-phosphate + NADP(+) = 6-phospho-D-glucono-1,5-lactone + NADPH + H(+) [RHEA:15841]
Step 2 of 3: 6-phosphogluconolactonase (EC 3.1.1.31). Genes: PYCCODRAFT_1442863 (A0A1Y2IY76)
  6-phospho-D-glucono-1,5-lactone + H2O = 6-phospho-D-gluconate + H(+) [RHEA:12556]
Step 3 of 3: phosphogluconate dehydrogenase (NADP(+)-dependent, decarboxylating) (EC 1.1.1.44). Genes: PYCCODRAFT_1398918 (A0A1Y2I8D2), PYCCODRAFT_1431855 (A0A1Y2IY86)
  6-phospho-D-gluconate + NADP(+) = D-ribulose 5-phosphate + CO2 + NADPH [RHEA:10116]

Sub-pathway: D-xylulose 5-phosphate from D-ribulose 5-phosphate (non-oxidative stage)
Step 1 of 1: ribulose-phosphate 3-epimerase (EC 5.1.3.1). Genes: PYCCODRAFT_1373036 (A0A1Y2IHW0)
  D-ribulose 5-phosphate = D-xylulose 5-phosphate [RHEA:13677]
